Pathway: Glyoxylate and dicarboxylate metabolism - Marinobacter adhaerens
KEGG pathway mad00630
Organism: Marinobacter adhaerens (Prokaryotes > Bacteria > other Gammaproteobacteria > Marinobacter)
Projected from a reference pathway through KEGG orthologs, so not all of it need apply to this organism.
Class: Metabolism > Carbohydrate metabolism

Glyoxylate cycle (module M00012, partly present):
Step 1: Acetyl-CoA + Oxaloacetate <=> Citrate. Citrate + CoA <=> Acetyl-CoA + H2O + Oxaloacetate (R00351, EC 2.3.3.1). Catalysed by citrate synthase: HP15_1516.
Step 2: Citrate <=> cis-Aconitate. Citrate <=> cis-Aconitate + H2O (R01325, EC 4.2.1.3). Catalysed by aconitate hydratase: acnA (HP15_3433); aconitate hydratase 2 / 2-methylisocitrate dehydratase: HP15_2203.
Step 3: cis-Aconitate <=> Isocitrate. Isocitrate <=> cis-Aconitate + H2O (R01900, EC 4.2.1.3). Catalysed by aconitate hydratase: acnA; aconitate hydratase 2 / 2-methylisocitrate dehydratase: HP15_2203.
Step 4: Isocitrate => Glyoxylate. Isocitrate <=> Succinate + Glyoxylate (R00479, EC 4.1.3.1). Catalysed by isocitrate/methylisocitrate lyase: HP15_3234.
Step 5: Acetyl-CoA + Glyoxylate <=> (S)-Malate. (S)-Malate + CoA <=> Acetyl-CoA + H2O + Glyoxylate (R00472, EC 2.3.3.9). Catalysed by malate synthase: glcB2 (HP15_2188).
Step 6: (S)-Malate <=> Oxaloacetate. Reaction R00342. No gene is listed for this step.

Further reactions:
- Acetyl-CoA => Acetoacetyl-CoA. 2 Acetyl-CoA <=> CoA + Acetoacetyl-CoA (R00238, EC 2.3.1.9). Catalysed by acetyl-CoA C-acetyltransferase: atoB (HP15_5), HP15_2423, HP15_3943, HP15_1009, phbA (HP15_2996), HP15_2344, HP15_1233.
- Acetoacetyl-CoA => (R)-3-Hydroxybutanoyl-CoA. (R)-3-Hydroxybutanoyl-CoA + NADP+ <=> Acetoacetyl-CoA + NADPH + H+ (R01977, EC 1.1.1.36). Catalysed by acetoacetyl-CoA reductase: HP15_2784.
- (R)-3-Hydroxybutanoyl-CoA => Crotonoyl-CoA. (R)-3-Hydroxybutanoyl-CoA <=> Crotonoyl-CoA + H2O (R03027, EC 4.2.1.55). Catalysed by 3-hydroxybutyryl-CoA dehydratase: HP15_852.
- 2-Phosphoglycolate => Glycolate. 2-Phosphoglycolate + H2O <=> Glycolate + Orthophosphate (R01334, EC 3.1.3.18). Catalysed by phosphoglycolate phosphatase: HP15_3287, HP15_2220, HP15_2963.
- Glycolate + Oxygen <=> Glyoxylate + Hydrogen peroxide (R00475, EC 1.1.3.15). Catalysed by glycolate dehydrogenase FAD-linked subunit: HP15_3024; glycolate dehydrogenase FAD-binding subunit: HP15_3023; glycolate dehydrogenase iron-sulfur subunit: HP15_3022.
- Glycine => L-Serine. 5,10-Methylenetetrahydrofolate + Glycine + H2O <=> Tetrahydrofolate + L-Serine (R00945, EC 2.1.2.1). Catalysed by glycine hydroxymethyltransferase: HP15_489.
- Hydroxypyruvate => D-Glycerate. D-Glycerate + NAD+ <=> Hydroxypyruvate + NADH + H+ (R01388, EC 1.1.1.29, 1.1.1.81). Catalysed by glycerate dehydrogenase: hprA (HP15_2931); glyoxylate/hydroxypyruvate reductase: HP15_3938.
- Hydroxypyruvate => D-Glycerate. D-Glycerate + NADP+ <=> Hydroxypyruvate + NADPH + H+ (R01392, EC 1.1.1.79, 1.1.1.81). Catalysed by glyoxylate/hydroxypyruvate reductase: HP15_3938.
- D-Glycerate => 3-Phospho-D-glycerate. ATP + D-Glycerate <=> ADP + 3-Phospho-D-glycerate (R01514, EC 2.7.1.31). Catalysed by D-glycerate 3-kinase: HP15_1145.
- Glycine => Ammonia. Glycine + Tetrahydrofolate + NAD+ <=> 5,10-Methylenetetrahydrofolate + Ammonia + CO2 + NADH + H+ (R01221, EC 1.4.1.27). Catalysed by dihydrolipoyl dehydrogenase: lpdG (HP15_65), HP15_1657, lpdG (HP15_1523), HP15_3255; glycine cleavage system H protein: HP15_459.
- Formate <=> CO2. Formate + NAD+ <=> H+ + CO2 + NADH (R00519, EC 1.17.1.9). Catalysed by formate dehydrogenase major subunit: HP15_4120, HP15_1574, HP15_4174; formate dehydrogenase iron-sulfur subunit: HP15_4173, HP15_4119; formate dehydrogenase subunit gamma: HP15_4172, HP15_4118; formate dehydrogenase beta subunit: HP15_1573.
- Glycolate <=> Glyoxylate. Glycolate + NADP+ <=> Glyoxylate + NADPH + H+ (R00465, EC 1.1.1.79). Catalysed by glyoxylate/hydroxypyruvate reductase: HP15_3938.
- Glycolate => Glyoxylate. Glycolate + Acceptor <=> Glyoxylate + Reduced acceptor (R00476, EC 1.1.99.14). Catalysed by glycolate dehydrogenase FAD-linked subunit: HP15_3024; glycolate dehydrogenase FAD-binding subunit: HP15_3023; glycolate dehydrogenase iron-sulfur subunit: HP15_3022.
- Glycolate <=> Glyoxylate. Glycolate + NAD+ <=> Glyoxylate + NADH + H+ (R00717, EC 1.1.1.29). Catalysed by glycerate dehydrogenase: hprA.
- L-Glutamate => L-Glutamine. ATP + L-Glutamate + Ammonia <=> ADP + Orthophosphate + L-Glutamine (R00253, EC 6.3.1.2). Catalysed by glutamine synthetase: HP15_942, HP15_428, HP15_3156.
- Hydroxypyruvate <=> 2-Hydroxy-3-oxopropanoate (R01394, EC 5.3.1.22). Catalysed by hydroxypyruvate isomerase: hyi (HP15_3485).
- D-Glycerate <=> 2-Hydroxy-3-oxopropanoate. D-Glycerate + NAD+ <=> 2-Hydroxy-3-oxopropanoate + NADH + H+ (R01745, EC 1.1.1.60). Catalysed by 2-hydroxy-3-oxopropionate reductase: HP15_3486.
- D-Glycerate <=> 2-Hydroxy-3-oxopropanoate. D-Glycerate + NADP+ <=> 2-Hydroxy-3-oxopropanoate + NADPH + H+ (R01747, EC 1.1.1.60). Catalysed by 2-hydroxy-3-oxopropionate reductase: HP15_3486.
- Acetate => Acetyl-CoA. ATP + Acetate + CoA <=> AMP + Diphosphate + Acetyl-CoA (R00235, EC 6.2.1.1). Catalysed by acetyl-CoA synthetase: HP15_923, HP15_811.
- 4-Hydroxy-2-oxoglutarate <=> Pyruvate + Glyoxylate (R00470, EC 4.1.3.42). Catalysed by 2-dehydro-3-deoxyphosphogluconate aldolase / (4S)-4-hydroxy-2-oxoglutarate aldolase: HP15_2177.
- N-Formylderivatives => Formate. Formamide + H2O <=> Formate + Ammonia (R00524, EC 3.5.1.49). Catalysed by formamidase: HP15_3651.
- N-Formylderivatives => Formate. 10-Formyltetrahydrofolate + H2O <=> Formate + Tetrahydrofolate (R00944, EC 3.5.1.10). Catalysed by formyltetrahydrofolate deformylase: purU (HP15_1358).
- meso-Tartaric acid <=> 2-Hydroxy-3-oxosuccinate. meso-Tartaric acid + NAD+ <=> 2-Hydroxy-3-oxosuccinate + NADH + H+ (R02545, EC 1.1.1.93). Catalysed by tartrate dehydrogenase/decarboxylase / D-malate dehydrogenase: leuB (HP15_817).
- (R,R)-Tartaric acid <=> 2-Hydroxy-3-oxosuccinate. (R,R)-Tartaric acid + NAD+ <=> 2-Hydroxy-3-oxosuccinate + NADH + H+ (R06180, EC 1.1.1.93). Catalysed by tartrate dehydrogenase/decarboxylase / D-malate dehydrogenase: leuB.

Compounds on the reference map, across all species:
Oxygen; CO2; Ammonia; Pyruvate; Acetyl-CoA; L-Glutamate; 2-Oxoglutarate; Hydrogen peroxide; Acetate; Oxaloacetate; Glycine; Succinate; Glyoxylate; Formate; L-Glutamine; L-Serine; Succinyl-CoA; Propanoyl-CoA; Glycerone phosphate; Butanoyl-CoA; (S)-Malate; Citrate; Glycolate; Hydroxypyruvate; 3-Phospho-D-glycerate; Oxalate; D-Glycerate; Glycolaldehyde; Isocitrate; Oxalyl-CoA; Acetoacetyl-CoA; cis-Aconitate; meso-Tartaric acid; 2-Phospho-D-glycerate; (S)-Methylmalonyl-CoA; Formyl-CoA; Crotonoyl-CoA; Pentanoyl-CoA; (R,R)-Tartaric acid; Dihydroxyfumarate; 2-Phosphoglycolate; 4-Hydroxy-2-oxoglutarate; 2-Hydroxy-3-oxopropanoate; D-Ribulose 1,5-bisphosphate; (R)-Methylmalonyl-CoA; Ethylene glycol; Mesaconate; 3-Ethylmalate; 3-Oxalomalate; 3-Propylmalate; Formyl phosphate; 2-Hydroxy-3-oxoadipate; 2-Hydroxy-3-oxosuccinate; trans-2,3-Epoxysuccinate; (R)-3-Hydroxybutanoyl-CoA; L-threo-3-Methylaspartate; L-Malyl-CoA; L-erythro-3-Methylmalyl-CoA; 2-Methylfumaryl-CoA; N-Formylderivatives; (2S)-Ethylmalonyl-CoA; (2S)-Methylsuccinyl-CoA; (2R)-Ethylmalonyl-CoA; D-Ribulose 1-phosphate

Related pathways:
- Glycolysis / Gluconeogenesis; Citrate cycle (TCA cycle); Pentose phosphate pathway; Ascorbate and aldarate metabolism; Fatty acid degradation; Purine metabolism; Alanine, aspartate and glutamate metabolism; Glycine, serine and threonine metabolism; Pyruvate metabolism; Carbon fixation by Calvin cycle; Vitamin B6 metabolism; Nitrogen metabolism
